EMBL GEMs Mycobacterium aromaticivorans JS19b1 JCM 16368: Nucleotide Salvage Pathway
Organism: Mycobacterium aromaticivorans JS19b1 JCM 16368
90 reactions and 67 genes.
The model file names no subsystems; reactions are grouped by the subsystem or pathway that their identifiers have in BiGG, VMH, KEGG or MetaCyc, so a group may be only a fragment of its pathway.

reaction | equation | compartment | EC | gene rule | PMID
Adenosine deaminase | Adenosine + H+ + H2O -> Inosine + Ammonium | cytosol | 3.5.4.4 | WP_036340460.1 | -
Inosine hydrolase | H2O + Inosine -> Hypoxanthine + D-Ribose | cytosol | 3.2.2.8 | WP_081845016.1 | -
Hypoxanthine dehydrogenase | H2O + Hypoxanthine + NAD+ -> H+ + NADH + Xanthine | cytosol | 1.17.1.4 | WP_036342993.1 | -
Purine-nucleoside phosphorylase (Xanthosine) | Phosphate + Xanthosine <-> Alpha-D-Ribose 1-phosphate + Xanthine | cytosol | 2.4.2.1 | WP_081845280.1 | -
Purine-nucleoside phosphorylase (Adenosine) | Adenosine + Phosphate <-> Adenine + Alpha-D-Ribose 1-phosphate | cytosol | 2.4.2.1 | WP_081845280.1 | -
Adenine deaminase | Adenine + H+ + H2O -> Hypoxanthine + Ammonium | cytosol | 3.5.4.2 | WP_081845201.1 | -
Hypoxanthine phosphoribosyltransferase (Hypoxanthine) | Hypoxanthine + 5-Phospho-alpha-D-ribose 1-diphosphate -> IMP + Diphosphate | cytosol | 2.4.2.8 | WP_051659997.1 | -
Purine-nucleoside phosphorylase (Inosine) | Inosine + Phosphate <-> Hypoxanthine + Alpha-D-Ribose 1-phosphate | cytosol | 2.4.2.15 | WP_081845280.1 | -
Purine-nucleoside phosphorylase (Deoxyinosine) | Deoxyinosine + Phosphate <-> 2-Deoxy-D-ribose 1-phosphate + Hypoxanthine | cytosol | 2.4.2.4 | WP_081845280.1 | -
Purine-nucleoside phosphorylase (Deoxyadenosine) | Deoxyadenosine + Phosphate <-> 2-Deoxy-D-ribose 1-phosphate + Adenine | cytosol | 2.4.2.1 | WP_081845280.1 | -
Purine-nucleoside phosphorylase (Deoxyguanosine) | Deoxyguanosine + Phosphate <-> 2-Deoxy-D-ribose 1-phosphate + Guanine | cytosol | 2.4.2.4 | WP_081845280.1 | -
Thymidine phosphorylase | Phosphate + Thymidine <-> 2-Deoxy-D-ribose 1-phosphate + Thymine | cytosol | 2.4.2.4 | WP_036340462.1 | -
Guanine deaminase | Guanine + H+ + H2O -> Ammonium + Xanthine | cytosol | 3.5.4.3 | WP_036345049.1 or WP_081845201.1 | -
Xanthine dehydrogenase | H2O + NAD+ + Xanthine -> H+ + NADH + Urate | cytosol | 1.17.1.4 | WP_036342993.1 or WP_036344915.1 | -
Purine-nucleoside phosphorylase (Guanosine) | Guanosine + Phosphate <-> Guanine + Alpha-D-Ribose 1-phosphate | cytosol | 2.4.2.15 | WP_081845280.1 | -
Adenine phosphoribosyltransferase | Adenine + 5-Phospho-alpha-D-ribose 1-diphosphate -> AMP + Diphosphate | cytosol | 2.4.2.8 | WP_051659819.1 | -
Adenylate kinase | AMP + ATP <-> 2 ADP | cytosol | 2.7.4.3 | WP_036343555.1 | -
Adentylate kinase (GTP) | AMP + GTP <-> ADP + GDP | cytosol | 2.7.4.4 | WP_036343555.1 | -
Adenylate cyclase | ATP -> CAMP + Diphosphate | cytosol | 4.6.1.1 | WP_036343722.1 or WP_036343900.1 or WP_051660463.1 or WP_081845244.1 or WP_081845353.1 or (WP_036341813.1 and WP_036344001.1) | -
3',5'-cyclic-nucleotide phosphodiesterase | CAMP + H2O -> AMP + H+ | cytosol | 3.1.4.53 | WP_036343233.1 or WP_036347814.1 | -
Adenosine kinase | Adenosine + ATP -> ADP + AMP + H+ | cytosol | 2.7.1.74 | WP_036347549.1 | -
ADPribose diphosphatase | ADPribose + H2O -> AMP + 2 H+ + Alpha-D-Ribose 5-phosphate | cytosol | 3.6.1.13 | WP_036337703.1 or WP_036339726.1 or WP_036342261.1 or WP_036343800.1 or WP_036344815.1 | -
Ap4A synthetase | 2 ATP + H+ -> P1,P4-Bis(5'-adenosyl) tetraphosphate + Diphosphate | cytosol | 2.7.7 | WP_036344782.1 | -
Ap4A hydrolase | P1,P4-Bis(5'-adenosyl) tetraphosphate + H2O -> 2 ADP + 2 H+ | cytosol | 3.6.1.41 | - | -
ATP amine hydrolysis (spontaneous) | ATP + H+ + H2O -> ITP + Ammonium | cytosol | 3.5.4.18 | none (spontaneous) | -
Adentylate kinase (ITP) | AMP + ITP <-> ADP + IDP | cytosol | - | WP_036343555.1 | -
Nucleoside-triphosphatase (ITP) | H2O + ITP -> H+ + IDP + Phosphate | cytosol | 3.6.1.5 | WP_036340184.1 | -
Nucleoside triphosphate pyrophosphorylase (itp) | H2O + ITP -> H+ + IMP + Diphosphate | cytosol | 3.6.1.8 | WP_036347307.1 | -
Cytosine deaminase | Cytosine + H+ + H2O -> Ammonium + Uracil | cytosol | 3.5.4.1 | WP_036344311.1 or WP_036346478.1 | -
Uracil phosphoribosyltransferase | 5-Phospho-alpha-D-ribose 1-diphosphate + Uracil -> Diphosphate + UMP | cytosol | 2.4.2.9 | WP_036338041.1 or WP_036340448.1 or WP_036342495.1 | -
5'-nucleotidase (UMP) | H2O + UMP -> Phosphate + Uridine | cytosol | 3.1.3.5 | WP_036343276.1 | -
Uridine kinase  ATPUridine | ATP + Uridine -> ADP + H+ + UMP | cytosol | 2.7.1.48 | WP_036339480.1 | -
UMP kinase | ATP + UMP <-> ADP + UDP | cytosol | 2.7.4.4 | WP_036338974.1 or WP_036344821.1 | -
Uridine kinase (GTP:Uridine) | GTP + Uridine -> GDP + H+ + UMP | cytosol | 2.7.1.48 | WP_036339480.1 | -
Cytidine deaminase | Cytidine + H+ + H2O -> Ammonium + Uridine | cytosol | 3.5.4.5 | WP_036340463.1 | -
ATP:cytidine 5'-phosphotransferase | ATP + Cytidine -> ADP + CMP + H+ | cytosol | 2.7.1.48 | WP_036339480.1 | -
Cytidine kinase (GTP) | Cytidine + GTP -> CMP + GDP + H+ | cytosol | 2.7.1.48 | WP_036339480.1 | -
Cytidylate kinase (CMP) | ATP + CMP <-> ADP + CDP | cytosol | 2.7.4.25 | WP_036344821.1 | -
Nucleoside-diphosphate kinase (ATP:CDP) | ATP + CDP <-> ADP + CTP | cytosol | 2.7.4.6 | WP_036347461.1 | -
Nucleoside-triphosphatase (CTP) | CTP + H2O -> CDP + H+ + Phosphate | cytosol | 3.6.1.5 | WP_036340184.1 | -
Ribonucleoside-diphosphate reductase (CDP) | CDP + Reduced thioredoxin -> DCDP + H2O + Oxidized thioredoxin | cytosol | 1.17.4.1 | WP_036337844.1 or WP_036342267.1 or (WP_036339408.1 and WP_036339426.1) | -
Cytidylate kinase (dCMP) | ATP + DCMP <-> ADP + DCDP | cytosol | 2.7.4.25 | WP_036344821.1 | -
Nucleoside-diphosphate kinase (ATP:dCDP) | ATP + DCDP <-> ADP + DCTP | cytosol | 2.7.4.6 | WP_036347461.1 | -
DCTP deaminase | DCTP + H+ + H2O -> DUTP + Ammonium | cytosol | 3.5.4.13 | WP_036342913.1 | -
DUTP diphosphatase | DUTP + H2O -> DUMP + H+ + Diphosphate | cytosol | 3.6.1.23 | WP_036338555.1 | -
5'-nucleotidase (dUMP) | DUMP + H2O -> Deoxyuridine + Phosphate | cytosol | 3.1.3.89 | WP_036343276.1 | -
Deoxyuridine kinase (ATP:Deoxyuridine) | ATP + Deoxyuridine -> ADP + DUMP + H+ | cytosol | 2.7.1.21 | - | -
Thymidylate synthase | DUMP + 5,10-Methylenetetrahydrofolate -> 7,8-Dihydrofolate + DTMP | cytosol | 2.1.1.45 | WP_036338713.1 or WP_036338728.1 | -
DTMP kinase | ATP + DTMP <-> ADP + DTDP | cytosol | 2.7.4.9 | WP_036340248.1 | -
Nucleoside-diphosphate kinase (ATP:dTDP) | ATP + DTDP <-> ADP + DTTP | cytosol | 2.7.4.6 | WP_036347461.1 | -
Nucleoside triphosphate pyrophosphorylase (dttp) | DTTP + H2O -> DTMP + H+ + Diphosphate | cytosol | 3.6.1.19 | WP_036340878.1 | -
5'-nucleotidase (dTMP) | DTMP + H2O -> Phosphate + Thymidine | cytosol | 3.1.3.89 | WP_036343276.1 | -
Thymidine kinase (ATP:thymidine) | ATP + Thymidine -> ADP + DTMP + H+ | cytosol | 2.7.1.21 | - | -
Nucleoside-diphosphate kinase (ATP:dUDP) | ATP + DUDP <-> ADP + DUTP | cytosol | 2.7.4.6 | WP_036347461.1 | -
Nucleoside triphosphate pyrophosphorylase (dctp) | DCTP + H2O -> DCMP + H+ + Diphosphate | cytosol | 3.6.1.65 | WP_036339150.1 or WP_036340878.1 or WP_036343779.1 | -
Nucleoside triphosphate pyrophosphorylase (ctp) | CTP + H2O -> CMP + H+ + Diphosphate | cytosol | 3.6.1.8 | WP_036339150.1 or WP_036340878.1 or WP_036343779.1 | -
Ribonucleoside triphosphate reductase  CTP | CTP + Reduced thioredoxin -> DCTP + H2O + Oxidized thioredoxin | cytosol | 1.17.4.2 | WP_036337844.1 | -
Diguanylate cyclase | 2 GTP -> 2 Diphosphate + Cyclic diguanosine monophosphate | cytosol | - | WP_036344262.1 or WP_036346322.1 or WP_036346704.1 or WP_051659931.1 or WP_051660042.1 or WP_051660046.1 or WP_051660110.1 or WP_081845036.1 or WP_081845072.1 | -
GTP diphosphohydrolase | GTP + 2 H2O -> GMP + 2 H+ + 2 Phosphate | cytosol | 3.6.1.5 | WP_036338272.1 | -
Guanylate kinase (GMP:ATP) | ATP + GMP <-> ADP + GDP | cytosol | 2.7.4.8 | WP_036338013.1 or WP_036343192.1 | -
GTP amine hydrolysis (spontaneous) | GTP + H+ + H2O -> Ammonium + XTP | cytosol | - | none (spontaneous) | -
Nucleoside triphosphate pyrophosphorylase (xtp) | H2O + XTP -> H+ + Diphosphate + Xanthosine 5'-phosphate | cytosol | 3.6.1.66 | WP_036347307.1 | -
Guanylate cyclase | GTP -> 3',5'-Cyclic GMP + Diphosphate | cytosol | 4.6.1.2 | WP_081845244.1 | -
3',5'-cyclic-nucleotide phosphodiesterase | 3',5'-Cyclic GMP + H2O -> GMP + H+ | cytosol | 3.1.4.35 | WP_036343233.1 | -
Linear diguanylate phosphodiesterase | H2O + 5-Phosphoguanylyl(3->5)guanosine -> 2 GMP + H+ | cytosol | - | - | -
Nucleoside-diphosphate kinase (ATP:GDP) | ATP + GDP <-> ADP + GTP | cytosol | 2.7.4.6 | WP_036347461.1 | -
Nucleoside-diphosphate kinase (ATP:UDP) | ATP + UDP <-> ADP + UTP | cytosol | 2.7.4.6 | WP_036347461.1 | -
Nucleoside triphosphate pyrophosphorylase (utp) | H2O + UTP -> H+ + Diphosphate + UMP | cytosol | 3.6.1.8 | WP_036340878.1 | -
Ribonucleoside triphosphate reductase  UTP | Reduced thioredoxin + UTP -> DUTP + H2O + Oxidized thioredoxin | cytosol | 1.17.4.2 | WP_036337844.1 | -
Nicotinate-nucleotide adenylyltransferase | ATP + H+ + Nicotinate D-ribonucleotide <-> Deamino-NAD+ + Diphosphate | cytosol | 2.7.7.18 | WP_036342261.1 or WP_036344411.1 | -
Nucleoside-triphosphatase (GTP) | GTP + H2O -> GDP + H+ + Phosphate | cytosol | 3.6.5.6 | WP_036340184.1 | -
Nucleoside triphosphate pyrophosphorylase (gtp) | GTP + H2O -> GMP + H+ + Diphosphate | cytosol | 3.6.1.8 | WP_036340878.1 | -
Nucleoside triphosphate pyrophosphorylase (atp) | ATP + H2O -> AMP + H+ + Diphosphate | cytosol | 3.6.1.8 | WP_036340878.1 | -
Nucleoside triphosphate tripolyhydrolase | GTP + H2O -> Guanosine + Inorganic triphosphate | cytosol | - | WP_036347488.1 | -
Ribonucleoside-diphosphate reductase (ADP) | ADP + Reduced thioredoxin -> DADP + H2O + Oxidized thioredoxin | cytosol | 1.17.4.1 | WP_036337844.1 or WP_036342267.1 | -
Deoxyadenylate kinase | ATP + DAMP <-> ADP + DADP | cytosol | 2.7.4.3 | WP_036342260.1 | -
Nucleoside-diphosphate kinase (ATP:dADP) | ATP + DADP <-> ADP + DATP | cytosol | 2.7.4.6 | WP_036347461.1 | -
DATP amine hydrolysis (spontaneous) | DATP + H+ + H2O -> DITP + Ammonium | cytosol | - | none (spontaneous) | -
Nucleoside triphosphate pyrophosphorylase (ditp) | DITP + H2O -> DIMP + H+ + Diphosphate | cytosol | 3.6.1.66 | WP_036347307.1 | -
5'-nucleotidase (dIMP) | DIMP + H2O -> Deoxyinosine + Phosphate | cytosol | - | - | -
Nucleoside triphosphate pyrophosphorylase (datp) | DATP + H2O -> DAMP + H+ + Diphosphate | cytosol | 3.6.1.19 | WP_036340878.1 | -
Ribonucleoside-diphosphate reductase (GDP) | GDP + Reduced thioredoxin -> DGDP + H2O + Oxidized thioredoxin | cytosol | 1.17.4.1 | WP_036337844.1 or WP_036342267.1 or (WP_036339408.1 and WP_036339426.1) | -
Deoxyguanylate kinase (dGMP:ATP) | ATP + DGMP <-> ADP + DGDP | cytosol | 2.7.4.8 | WP_036338013.1 or WP_036343192.1 | -
Nucleoside-diphosphate kinase (ATP:dGDP) | ATP + DGDP <-> ADP + DGTP | cytosol | 2.7.4.6 | WP_036347461.1 | -
Nucleoside triphosphate pyrophosphorylase (dgtp) | DGTP + H2O -> DGMP + H+ + Diphosphate | cytosol | 3.6.1.19 | WP_036340878.1 | -
Nucleoside triphosphate tripolyhydrolase | DGTP + H2O -> Deoxyguanosine + Inorganic triphosphate | cytosol | 3.1.5.1 | WP_036347488.1 | -
Ribonucleoside-diphosphate reductase (UDP) | Reduced thioredoxin + UDP -> DUDP + H2O + Oxidized thioredoxin | cytosol | 1.17.4.1 | WP_036337844.1 or WP_036342267.1 | -
Ribonucleoside triphosphate reductase  ATP | ATP + Reduced thioredoxin -> DATP + H2O + Oxidized thioredoxin | cytosol | 1.17.4.2 | WP_036337844.1 | -
Ribonucleoside-triphosphate reductase (ATP) (flavodoxin) | ATP + Flavodoxin (reduced) - obsolete -> DATP + H2O + Flavodoxin (oxidized) - obsolete | cytosol | - | - | -
Ribonucleoside triphosphate reductase  GTP | GTP + Reduced thioredoxin -> DGTP + H2O + Oxidized thioredoxin | cytosol | 1.17.4.2 | WP_036337844.1 | -